Amino acid metabolism > degradation > cysteine
Solanum tuberosum, MapMan bin assignment (PLAZA 5.0)

Identifier: 4.2.6
Parent bin: Amino acid metabolism > degradation
Child terms with annotated genes: Amino acid metabolism > degradation > cysteine > mercaptopyruvate sulfurtransferase (1); Amino acid metabolism > degradation > cysteine > sulfur dioxygenase (2); Amino acid metabolism > degradation > cysteine > cysteine desulfhydrase (2)

Amino acid metabolism > degradation > cysteine > mercaptopyruvate sulfurtransferase (1):
- LOC102606407 (thiosulfate/3-mercaptopyruvate sulfurtransferase 1, mitochondrial)

Amino acid metabolism > degradation > cysteine > sulfur dioxygenase (2):
- LOC102586950 (persulfide dioxygenase ETHE1 homolog, mitochondrial-like)
- PGSC0003DMG400007053

Amino acid metabolism > degradation > cysteine > cysteine desulfhydrase (2):
- LOC102586162 (L-cysteine desulfhydrase)
- LOC102604167 (probable L-cysteine desulfhydrase, chloroplastic)
